# AALP_AA6G141700 targets (part 1 of 2)

Organism: Arabis alpina
Source: PlantRegMap
Method: promoter scan with the factor's binding motif, no further support

Genes with the motif in their promoter (2038):
AALP_AA1G002900 AALP_AA1G003100 AALP_AA1G005700 AALP_AA1G008400 AALP_AA1G009100 AALP_AA1G009700 AALP_AA1G011000 AALP_AA1G011100 AALP_AA1G011200 AALP_AA1G011800 AALP_AA1G011900 AALP_AA1G012400 AALP_AA1G012900 AALP_AA1G013700 AALP_AA1G014900 AALP_AA1G015900 AALP_AA1G019200 AALP_AA1G019800 AALP_AA1G019900 AALP_AA1G022300 AALP_AA1G022800 AALP_AA1G024300 AALP_AA1G025600 AALP_AA1G026900 AALP_AA1G029900
AALP_AA1G030100 AALP_AA1G030400 AALP_AA1G032900 AALP_AA1G035000 AALP_AA1G037800 AALP_AA1G042800 AALP_AA1G047900 AALP_AA1G050900 AALP_AA1G051100 AALP_AA1G055900 AALP_AA1G057600 AALP_AA1G057700 AALP_AA1G058000 AALP_AA1G059600 AALP_AA1G061100 AALP_AA1G061800 AALP_AA1G064300 AALP_AA1G064400 AALP_AA1G065500 AALP_AA1G068600 AALP_AA1G068800 AALP_AA1G072800 AALP_AA1G073200 AALP_AA1G073300 AALP_AA1G073700
AALP_AA1G073800 AALP_AA1G075900 AALP_AA1G080900 AALP_AA1G081800 AALP_AA1G081900 AALP_AA1G083800 AALP_AA1G085800 AALP_AA1G087000 AALP_AA1G091100 AALP_AA1G093400 AALP_AA1G109100 AALP_AA1G109800 AALP_AA1G110400 AALP_AA1G111400 AALP_AA1G116000 AALP_AA1G116700 AALP_AA1G118000 AALP_AA1G119300 AALP_AA1G120500 AALP_AA1G123100 AALP_AA1G123800 AALP_AA1G124600 AALP_AA1G125400 AALP_AA1G126800 AALP_AA1G127200
AALP_AA1G128000 AALP_AA1G130600 AALP_AA1G130900 AALP_AA1G132300 AALP_AA1G132400 AALP_AA1G135500 AALP_AA1G136600 AALP_AA1G137000 AALP_AA1G137100 AALP_AA1G139300 AALP_AA1G139400 AALP_AA1G140800 AALP_AA1G142200 AALP_AA1G144200 AALP_AA1G148100 AALP_AA1G150100 AALP_AA1G151500 AALP_AA1G157400 AALP_AA1G160700 AALP_AA1G161300 AALP_AA1G161600 AALP_AA1G162100 AALP_AA1G163000 AALP_AA1G164500 AALP_AA1G165800
AALP_AA1G166400 AALP_AA1G166900 AALP_AA1G167600 AALP_AA1G169300 AALP_AA1G174300 AALP_AA1G176000 AALP_AA1G178600 AALP_AA1G180000 AALP_AA1G180300 AALP_AA1G180400 AALP_AA1G180700 AALP_AA1G181200 AALP_AA1G182500 AALP_AA1G189900 AALP_AA1G193500 AALP_AA1G195900 AALP_AA1G201500 AALP_AA1G201800 AALP_AA1G201900 AALP_AA1G204300 AALP_AA1G205500 AALP_AA1G206800 AALP_AA1G207300 AALP_AA1G210300 AALP_AA1G211000
AALP_AA1G213100 AALP_AA1G213600 AALP_AA1G213800 AALP_AA1G214300 AALP_AA1G215200 AALP_AA1G216400 AALP_AA1G216500 AALP_AA1G217200 AALP_AA1G217500 AALP_AA1G221700 AALP_AA1G225100 AALP_AA1G225400 AALP_AA1G228400 AALP_AA1G229300 AALP_AA1G230100 AALP_AA1G234400 AALP_AA1G236500 AALP_AA1G237000 AALP_AA1G253100 AALP_AA1G260400 AALP_AA1G264100 AALP_AA1G268900 AALP_AA1G270700 AALP_AA1G271200 AALP_AA1G273300
AALP_AA1G274000 AALP_AA1G276000 AALP_AA1G277600 AALP_AA1G282800 AALP_AA1G282900 AALP_AA1G287200 AALP_AA1G289400 AALP_AA1G290500 AALP_AA1G298800 AALP_AA1G299600 AALP_AA1G304100 AALP_AA1G304400 AALP_AA1G306400 AALP_AA1G307200 AALP_AA1G308000 AALP_AA1G314400 AALP_AA1G315100 AALP_AA1G315300 AALP_AA1G315600 AALP_AA1G315700 AALP_AA1G317200 AALP_AA1G317600 AALP_AA1G318800 AALP_AA1G319200 AALP_AA1G319300
AALP_AA1G320900 AALP_AA1G322400 AALP_AA1G322700 AALP_AA1G323700 AALP_AA1G326200 AALP_AA1G328700 AALP_AA1G329800 AALP_AA1G330600 AALP_AA1G333600 AALP_AA1G336400 AALP_AA1G337300 AALP_AA1G337400 AALP_AA1G338900 AALP_AA1G339500 AALP_AA1G340200 AALP_AA1G341700 AALP_AA1G341800 AALP_AA1G342200 AALP_AA1G342800 AALP_AA1G345100 AALP_AA1G345600 AALP_AA1G346700 AALP_AA1G347900 AALP_AA1G348000 AALP_AA2G003800
AALP_AA2G004000 AALP_AA2G007900 AALP_AA2G008000 AALP_AA2G008200 AALP_AA2G009200 AALP_AA2G011800 AALP_AA2G014700 AALP_AA2G014800 AALP_AA2G017900 AALP_AA2G019600 AALP_AA2G019700 AALP_AA2G022300 AALP_AA2G022600 AALP_AA2G023100 AALP_AA2G023600 AALP_AA2G029400 AALP_AA2G030400 AALP_AA2G032600 AALP_AA2G033800 AALP_AA2G035600 AALP_AA2G035700 AALP_AA2G035900 AALP_AA2G037400 AALP_AA2G039800 AALP_AA2G040500
AALP_AA2G040700 AALP_AA2G043300 AALP_AA2G045000 AALP_AA2G047000 AALP_AA2G047100 AALP_AA2G047400 AALP_AA2G047700 AALP_AA2G049200 AALP_AA2G051500 AALP_AA2G052000 AALP_AA2G053000 AALP_AA2G054500 AALP_AA2G057800 AALP_AA2G060000 AALP_AA2G060100 AALP_AA2G061300 AALP_AA2G062200 AALP_AA2G062600 AALP_AA2G066600 AALP_AA2G071600 AALP_AA2G071800 AALP_AA2G071900 AALP_AA2G072500 AALP_AA2G073200 AALP_AA2G078500
AALP_AA2G078600 AALP_AA2G081600 AALP_AA2G082000 AALP_AA2G083000 AALP_AA2G083700 AALP_AA2G083900 AALP_AA2G084500 AALP_AA2G087400 AALP_AA2G087600 AALP_AA2G087700 AALP_AA2G088800 AALP_AA2G090900 AALP_AA2G091300 AALP_AA2G092700 AALP_AA2G093500 AALP_AA2G094200 AALP_AA2G098900 AALP_AA2G100100 AALP_AA2G102400 AALP_AA2G103100 AALP_AA2G105100 AALP_AA2G105400 AALP_AA2G106600 AALP_AA2G107300 AALP_AA2G108300
AALP_AA2G109300 AALP_AA2G110700 AALP_AA2G111000 AALP_AA2G111600 AALP_AA2G113800 AALP_AA2G116100 AALP_AA2G119300 AALP_AA2G121500 AALP_AA2G121600 AALP_AA2G123300 AALP_AA2G124300 AALP_AA2G125400 AALP_AA2G127600 AALP_AA2G132000 AALP_AA2G140800 AALP_AA2G142400 AALP_AA2G143300 AALP_AA2G147300 AALP_AA2G147800 AALP_AA2G153300 AALP_AA2G157400 AALP_AA2G158800 AALP_AA2G161000 AALP_AA2G164400 AALP_AA2G169100
AALP_AA2G169800 AALP_AA2G171000 AALP_AA2G172600 AALP_AA2G173800 AALP_AA2G175600 AALP_AA2G175800 AALP_AA2G177500 AALP_AA2G179100 AALP_AA2G181800 AALP_AA2G181900 AALP_AA2G182000 AALP_AA2G183500 AALP_AA2G186000 AALP_AA2G187100 AALP_AA2G195200 AALP_AA2G201200 AALP_AA2G204500 AALP_AA2G209100 AALP_AA2G209500 AALP_AA2G212700 AALP_AA2G213200 AALP_AA2G216400 AALP_AA2G219200 AALP_AA2G221600 AALP_AA2G223900
AALP_AA2G224000 AALP_AA2G228800 AALP_AA2G228900 AALP_AA2G230600 AALP_AA2G235700 AALP_AA2G238700 AALP_AA2G239000 AALP_AA2G240100 AALP_AA2G243900 AALP_AA2G244700 AALP_AA2G244900 AALP_AA2G245000 AALP_AA2G246700 AALP_AA2G251000 AALP_AA2G253700 AALP_AA2G254600 AALP_AA2G255200 AALP_AA3G003500 AALP_AA3G003700 AALP_AA3G005500 AALP_AA3G005700 AALP_AA3G008400 AALP_AA3G009200 AALP_AA3G011400 AALP_AA3G012000
AALP_AA3G012100 AALP_AA3G012200 AALP_AA3G014400 AALP_AA3G014500 AALP_AA3G018600 AALP_AA3G020200 AALP_AA3G021700 AALP_AA3G021900 AALP_AA3G022000 AALP_AA3G022600 AALP_AA3G024000 AALP_AA3G025200 AALP_AA3G026200 AALP_AA3G032200 AALP_AA3G032300 AALP_AA3G034100 AALP_AA3G035300 AALP_AA3G035400 AALP_AA3G037000 AALP_AA3G037200 AALP_AA3G037300 AALP_AA3G039000 AALP_AA3G039100 AALP_AA3G042400 AALP_AA3G043300
AALP_AA3G048600 AALP_AA3G054200 AALP_AA3G056200 AALP_AA3G058200 AALP_AA3G058400 AALP_AA3G060500 AALP_AA3G062400 AALP_AA3G066300 AALP_AA3G067000 AALP_AA3G067300 AALP_AA3G067400 AALP_AA3G070200 AALP_AA3G070700 AALP_AA3G072100 AALP_AA3G074900 AALP_AA3G081500 AALP_AA3G086100 AALP_AA3G086200 AALP_AA3G087300 AALP_AA3G090100 AALP_AA3G092600 AALP_AA3G096100 AALP_AA3G098000 AALP_AA3G100500 AALP_AA3G102700
AALP_AA3G104700 AALP_AA3G106000 AALP_AA3G109600 AALP_AA3G112100 AALP_AA3G113400 AALP_AA3G115100 AALP_AA3G115200 AALP_AA3G119600 AALP_AA3G122000 AALP_AA3G123200 AALP_AA3G125400 AALP_AA3G127100 AALP_AA3G128400 AALP_AA3G129200 AALP_AA3G131200 AALP_AA3G131500 AALP_AA3G131700 AALP_AA3G132900 AALP_AA3G136400 AALP_AA3G136500 AALP_AA3G142300 AALP_AA3G143200 AALP_AA3G143300 AALP_AA3G143500 AALP_AA3G145700
AALP_AA3G147500 AALP_AA3G149600 AALP_AA3G150000 AALP_AA3G151700 AALP_AA3G153100 AALP_AA3G153900 AALP_AA3G154000 AALP_AA3G154300 AALP_AA3G157000 AALP_AA3G158400 AALP_AA3G159300 AALP_AA3G160500 AALP_AA3G160600 AALP_AA3G162700 AALP_AA3G162800 AALP_AA3G163500 AALP_AA3G164300 AALP_AA3G167300 AALP_AA3G167500 AALP_AA3G170000 AALP_AA3G170100 AALP_AA3G173000 AALP_AA3G173100 AALP_AA3G173900 AALP_AA3G175300
AALP_AA3G177700 AALP_AA3G181700 AALP_AA3G183700 AALP_AA3G184100 AALP_AA3G186200 AALP_AA3G188200 AALP_AA3G188300 AALP_AA3G188900 AALP_AA3G189000 AALP_AA3G190600 AALP_AA3G191700 AALP_AA3G191900 AALP_AA3G196000 AALP_AA3G197000 AALP_AA3G197600 AALP_AA3G198200 AALP_AA3G199700 AALP_AA3G204500 AALP_AA3G205900 AALP_AA3G208000 AALP_AA3G213400 AALP_AA3G216100 AALP_AA3G216900 AALP_AA3G217900 AALP_AA3G221800
AALP_AA3G222500 AALP_AA3G223600 AALP_AA3G223800 AALP_AA3G225500 AALP_AA3G225600 AALP_AA3G226200 AALP_AA3G228100 AALP_AA3G228800 AALP_AA3G231000 AALP_AA3G231100 AALP_AA3G231700 AALP_AA3G231800 AALP_AA3G233800 AALP_AA3G237400 AALP_AA3G237800 AALP_AA3G239500 AALP_AA3G240000 AALP_AA3G240100 AALP_AA3G242400 AALP_AA3G244500 AALP_AA3G247400 AALP_AA3G248200 AALP_AA3G248700 AALP_AA3G249100 AALP_AA3G249200
AALP_AA3G249300 AALP_AA3G250500 AALP_AA3G251300 AALP_AA3G252500 AALP_AA3G252800 AALP_AA3G252900 AALP_AA3G253400 AALP_AA3G253900 AALP_AA3G255400 AALP_AA3G258500 AALP_AA3G259800 AALP_AA3G260200 AALP_AA3G262100 AALP_AA3G262400 AALP_AA3G264000 AALP_AA3G264100 AALP_AA3G264200 AALP_AA3G265200 AALP_AA3G265900 AALP_AA3G266300 AALP_AA3G266700 AALP_AA3G271500 AALP_AA3G271700 AALP_AA3G273600 AALP_AA3G274200
AALP_AA3G276900 AALP_AA3G277900 AALP_AA3G279000 AALP_AA3G280200 AALP_AA3G280600 AALP_AA3G283000 AALP_AA3G283100 AALP_AA3G283200 AALP_AA3G283400 AALP_AA3G284000 AALP_AA3G284200 AALP_AA3G285700 AALP_AA3G286800 AALP_AA3G286900 AALP_AA3G289600 AALP_AA3G291000 AALP_AA3G292400 AALP_AA3G292600 AALP_AA3G292800 AALP_AA3G293000 AALP_AA3G293600 AALP_AA3G294600 AALP_AA3G297300 AALP_AA3G298500 AALP_AA3G299300
AALP_AA3G300100 AALP_AA3G300300 AALP_AA3G300800 AALP_AA3G302500 AALP_AA3G303400 AALP_AA3G303500 AALP_AA3G305100 AALP_AA3G305300 AALP_AA3G307400 AALP_AA3G308800 AALP_AA3G309100 AALP_AA3G311000 AALP_AA3G311400 AALP_AA3G318500 AALP_AA3G320600 AALP_AA3G322400 AALP_AA3G323600 AALP_AA3G327800 AALP_AA3G330400 AALP_AA3G332900 AALP_AA3G333100 AALP_AA3G333600 AALP_AA3G335800 AALP_AA3G336200 AALP_AA3G338000
AALP_AA3G339200 AALP_AA3G341500 AALP_AA3G343400 AALP_AA3G344200 AALP_AA3G344400 AALP_AA3G348000 AALP_AA3G350400 AALP_AA3G350500 AALP_AA3G351400 AALP_AA3G352700 AALP_AA3G352900 AALP_AA3G355300 AALP_AA3G357200 AALP_AA3G357800 AALP_AA3G358200 AALP_AA3G359400 AALP_AA3G361200 AALP_AA3G367300 AALP_AA3G368400 AALP_AA3G374600 AALP_AA3G374700 AALP_AA3G375200 AALP_AA4G003600 AALP_AA4G006500 AALP_AA4G008200
AALP_AA4G008300 AALP_AA4G009700 AALP_AA4G012900 AALP_AA4G014100 AALP_AA4G014700 AALP_AA4G015300 AALP_AA4G015400 AALP_AA4G016300 AALP_AA4G017000 AALP_AA4G018700 AALP_AA4G030400 AALP_AA4G034100 AALP_AA4G040800 AALP_AA4G043500 AALP_AA4G045200 AALP_AA4G045300 AALP_AA4G047100 AALP_AA4G047400 AALP_AA4G047700 AALP_AA4G048000 AALP_AA4G048300 AALP_AA4G049800 AALP_AA4G051100 AALP_AA4G051200 AALP_AA4G051300
AALP_AA4G051400 AALP_AA4G052200 AALP_AA4G052600 AALP_AA4G058800 AALP_AA4G062300 AALP_AA4G063800 AALP_AA4G064500 AALP_AA4G065100 AALP_AA4G067400 AALP_AA4G073200 AALP_AA4G074600 AALP_AA4G076100 AALP_AA4G083300 AALP_AA4G083600 AALP_AA4G085100 AALP_AA4G085700 AALP_AA4G089800 AALP_AA4G089900 AALP_AA4G091800 AALP_AA4G093200 AALP_AA4G095400 AALP_AA4G095500 AALP_AA4G096400 AALP_AA4G097100 AALP_AA4G098100
AALP_AA4G100400 AALP_AA4G101100 AALP_AA4G102200 AALP_AA4G103100 AALP_AA4G104800 AALP_AA4G105800 AALP_AA4G107400 AALP_AA4G108500 AALP_AA4G112100 AALP_AA4G112900 AALP_AA4G114700 AALP_AA4G116900 AALP_AA4G121600 AALP_AA4G124100 AALP_AA4G126100 AALP_AA4G128400 AALP_AA4G129500 AALP_AA4G129600 AALP_AA4G131900 AALP_AA4G133800 AALP_AA4G135600 AALP_AA4G138400 AALP_AA4G140200 AALP_AA4G143400 AALP_AA4G143600
AALP_AA4G148600 AALP_AA4G151900 AALP_AA4G154300 AALP_AA4G158100 AALP_AA4G160000 AALP_AA4G161200 AALP_AA4G161500 AALP_AA4G162400 AALP_AA4G162900 AALP_AA4G167100 AALP_AA4G170200 AALP_AA4G173400 AALP_AA4G173500 AALP_AA4G174100 AALP_AA4G176400 AALP_AA4G177900 AALP_AA4G179700 AALP_AA4G184300 AALP_AA4G186600 AALP_AA4G188900 AALP_AA4G191800 AALP_AA4G194700 AALP_AA4G197300 AALP_AA4G202500 AALP_AA4G202900
AALP_AA4G206500 AALP_AA4G206900 AALP_AA4G209000 AALP_AA4G211400 AALP_AA4G212600 AALP_AA4G213200 AALP_AA4G218900 AALP_AA4G224000 AALP_AA4G224100 AALP_AA4G232900 AALP_AA4G235500 AALP_AA4G236000 AALP_AA4G240200 AALP_AA4G243700 AALP_AA4G245400 AALP_AA4G247600 AALP_AA4G249300 AALP_AA4G249500 AALP_AA4G250500 AALP_AA4G251000 AALP_AA4G251500 AALP_AA4G253300 AALP_AA4G254800 AALP_AA4G254900 AALP_AA4G256000
AALP_AA4G260100 AALP_AA4G261100 AALP_AA4G261300 AALP_AA4G267800 AALP_AA4G268900 AALP_AA4G270700 AALP_AA4G272900 AALP_AA4G273100 AALP_AA5G001300 AALP_AA5G003200 AALP_AA5G005600 AALP_AA5G008200 AALP_AA5G008300 AALP_AA5G008500 AALP_AA5G009100 AALP_AA5G009500 AALP_AA5G010000 AALP_AA5G011000 AALP_AA5G026900 AALP_AA5G029800 AALP_AA5G032200 AALP_AA5G036800 AALP_AA5G037900 AALP_AA5G038300 AALP_AA5G038800
AALP_AA5G039200 AALP_AA5G042500 AALP_AA5G044400 AALP_AA5G046300 AALP_AA5G046400 AALP_AA5G048800 AALP_AA5G049400 AALP_AA5G049900 AALP_AA5G050300 AALP_AA5G051400 AALP_AA5G054600 AALP_AA5G055700 AALP_AA5G057500 AALP_AA5G059600 AALP_AA5G060200 AALP_AA5G062000 AALP_AA5G063400 AALP_AA5G064300 AALP_AA5G065500 AALP_AA5G067000 AALP_AA5G069200 AALP_AA5G071300 AALP_AA5G071500 AALP_AA5G071700 AALP_AA5G080400
AALP_AA5G080700 AALP_AA5G081700 AALP_AA5G082300 AALP_AA5G083200 AALP_AA5G088100 AALP_AA5G090400 AALP_AA5G090600 AALP_AA5G093600 AALP_AA5G096000 AALP_AA5G096900 AALP_AA5G101000 AALP_AA5G103900 AALP_AA5G106200 AALP_AA5G106500 AALP_AA5G107300 AALP_AA5G111300 AALP_AA5G112800 AALP_AA5G114200 AALP_AA5G116000 AALP_AA5G116700 AALP_AA5G117100 AALP_AA5G117600 AALP_AA5G117700 AALP_AA5G118100 AALP_AA5G122300
AALP_AA5G125400 AALP_AA5G126600 AALP_AA5G126800 AALP_AA5G128400 AALP_AA5G129800 AALP_AA5G130000 AALP_AA5G131700 AALP_AA5G132500 AALP_AA5G133400 AALP_AA5G134200 AALP_AA5G137600 AALP_AA5G138700 AALP_AA5G139700 AALP_AA5G140300 AALP_AA5G143000 AALP_AA5G144400 AALP_AA5G145700 AALP_AA5G145900 AALP_AA5G149900 AALP_AA5G150300 AALP_AA5G150600 AALP_AA5G150700 AALP_AA5G152900 AALP_AA5G153400 AALP_AA5G154500
AALP_AA5G155800 AALP_AA5G156200 AALP_AA5G156400 AALP_AA5G156700 AALP_AA5G157100 AALP_AA5G157700 AALP_AA5G157900 AALP_AA5G158400 AALP_AA5G160600 AALP_AA5G160700 AALP_AA5G161300 AALP_AA5G164000 AALP_AA5G165900 AALP_AA5G167400 AALP_AA5G176000 AALP_AA5G179600 AALP_AA5G179700 AALP_AA5G182600 AALP_AA5G185100 AALP_AA5G188300 AALP_AA5G188800 AALP_AA5G189600 AALP_AA5G191100 AALP_AA5G192000 AALP_AA5G193700
AALP_AA5G194100 AALP_AA5G194600 AALP_AA5G195500 AALP_AA5G196500 AALP_AA5G197800 AALP_AA5G201600 AALP_AA5G202300 AALP_AA5G204000 AALP_AA5G210700 AALP_AA5G211400 AALP_AA5G212900 AALP_AA5G215000 AALP_AA5G216200 AALP_AA5G216900 AALP_AA5G217000 AALP_AA5G218400 AALP_AA5G220400 AALP_AA5G220700 AALP_AA5G222600 AALP_AA5G224500 AALP_AA5G225600 AALP_AA5G229100 AALP_AA5G229700 AALP_AA5G233300 AALP_AA5G233400
AALP_AA5G235900 AALP_AA5G237800 AALP_AA5G239300 AALP_AA5G252900 AALP_AA5G257200 AALP_AA5G258300 AALP_AA5G259500 AALP_AA5G260200 AALP_AA5G262800 AALP_AA5G263500 AALP_AA5G266000 AALP_AA5G266300 AALP_AA5G266800 AALP_AA5G269500 AALP_AA5G271000 AALP_AA5G271700 AALP_AA5G272700 AALP_AA5G274700 AALP_AA5G279000 AALP_AA5G280400 AALP_AA5G284200 AALP_AA5G285000 AALP_AA5G285100 AALP_AA5G287500 AALP_AA5G290800
AALP_AA5G290900 AALP_AA5G291700 AALP_AA5G293400 AALP_AA6G000200 AALP_AA6G000600 AALP_AA6G000700 AALP_AA6G003700 AALP_AA6G007600 AALP_AA6G009400 AALP_AA6G010200 AALP_AA6G010800 AALP_AA6G011700 AALP_AA6G011800 AALP_AA6G012200 AALP_AA6G012600 AALP_AA6G013500 AALP_AA6G014900 AALP_AA6G020100 AALP_AA6G022700 AALP_AA6G025900 AALP_AA6G026400 AALP_AA6G027800 AALP_AA6G028200 AALP_AA6G028900 AALP_AA6G031500
AALP_AA6G032200 AALP_AA6G037900 AALP_AA6G038100 AALP_AA6G038800 AALP_AA6G040500 AALP_AA6G041900 AALP_AA6G046000 AALP_AA6G048300 AALP_AA6G049700 AALP_AA6G052200 AALP_AA6G052400 AALP_AA6G052900 AALP_AA6G061500 AALP_AA6G065200 AALP_AA6G066900 AALP_AA6G067000 AALP_AA6G067700 AALP_AA6G068100 AALP_AA6G068600 AALP_AA6G071400 AALP_AA6G072500 AALP_AA6G072900 AALP_AA6G075300 AALP_AA6G077000 AALP_AA6G079900
AALP_AA6G081300 AALP_AA6G081400 AALP_AA6G083500 AALP_AA6G083800 AALP_AA6G087300 AALP_AA6G087400 AALP_AA6G087500 AALP_AA6G088500 AALP_AA6G092100 AALP_AA6G092800 AALP_AA6G093200 AALP_AA6G095600 AALP_AA6G096300 AALP_AA6G096700 AALP_AA6G097600 AALP_AA6G098800 AALP_AA6G099400 AALP_AA6G103100 AALP_AA6G105300 AALP_AA6G105700 AALP_AA6G106900 AALP_AA6G111400 AALP_AA6G113100 AALP_AA6G115700 AALP_AA6G116500
AALP_AA6G118000 AALP_AA6G118400 AALP_AA6G120500 AALP_AA6G121600 AALP_AA6G126000 AALP_AA6G128400 AALP_AA6G129000 AALP_AA6G130700 AALP_AA6G131200 AALP_AA6G131500 AALP_AA6G132000 AALP_AA6G134200 AALP_AA6G139000 AALP_AA6G139400 AALP_AA6G142300 AALP_AA6G142700 AALP_AA6G142900 AALP_AA6G150400 AALP_AA6G150500 AALP_AA6G150600 AALP_AA6G150700 AALP_AA6G150800 AALP_AA6G153300 AALP_AA6G156600 AALP_AA6G156800
AALP_AA6G158700 AALP_AA6G158800 AALP_AA6G159000 AALP_AA6G160700 AALP_AA6G162800 AALP_AA6G163300 AALP_AA6G164700 AALP_AA6G168100 AALP_AA6G168800 AALP_AA6G171100 AALP_AA6G172500 AALP_AA6G172700 AALP_AA6G172800 AALP_AA6G173400 AALP_AA6G176400 AALP_AA6G177700 AALP_AA6G180500 AALP_AA6G181300 AALP_AA6G181700 AALP_AA6G182900 AALP_AA6G183200 AALP_AA6G184000 AALP_AA6G186100 AALP_AA6G187500 AALP_AA6G188600
AALP_AA6G188900 AALP_AA6G190700 AALP_AA6G192600 AALP_AA6G193200 AALP_AA6G195500 AALP_AA6G199500 AALP_AA6G201500 AALP_AA6G201600 AALP_AA6G203800 AALP_AA6G208600 AALP_AA6G211300 AALP_AA6G211400 AALP_AA6G214700 AALP_AA6G216600 AALP_AA6G217800 AALP_AA6G219900 AALP_AA6G220000 AALP_AA6G220100 AALP_AA6G222600 AALP_AA6G222900 AALP_AA6G223200 AALP_AA6G223400 AALP_AA6G224900 AALP_AA6G228400 AALP_AA6G229400
AALP_AA6G229500 AALP_AA6G229900 AALP_AA6G230500 AALP_AA6G233600 AALP_AA6G233900 AALP_AA6G234900 AALP_AA6G235000 AALP_AA6G235200 AALP_AA6G236400 AALP_AA6G237900 AALP_AA6G238500 AALP_AA6G239600 AALP_AA6G240800 AALP_AA6G241100 AALP_AA6G242500 AALP_AA6G243900 AALP_AA6G245100 AALP_AA6G246200 AALP_AA6G246400 AALP_AA6G247000 AALP_AA6G249300 AALP_AA6G249900 AALP_AA6G250400 AALP_AA6G250500 AALP_AA6G251500
AALP_AA6G253000 AALP_AA6G255900 AALP_AA6G263000 AALP_AA6G265300 AALP_AA6G265900 AALP_AA6G269800 AALP_AA6G269900 AALP_AA6G270000 AALP_AA6G271200 AALP_AA6G273100 AALP_AA6G278500 AALP_AA6G279700 AALP_AA6G280500 AALP_AA6G281200 AALP_AA6G281600 AALP_AA6G281800 AALP_AA6G285100 AALP_AA6G285300 AALP_AA6G285900 AALP_AA6G287300 AALP_AA6G288800 AALP_AA6G289400 AALP_AA6G295200 AALP_AA6G295500 AALP_AA6G295600
